Organism: Chitinophaga fulva. Proteins placed by automatic annotation (unreviewed entries).

Sub-pathway: L-cysteine from L-serine
Step 2 of 2: cysteine synthase (EC 2.5.1.47). Genes: cysM (HHL17_10595, A0A848GLR7)
  O-acetyl-L-serine + hydrogen sulfide = L-cysteine + acetate [RHEA:14829]

Pathway: L-cysteine biosynthesis (amino-acid biosynthesis) in Chitinophaga fulva.
